ADP-L-glycero-beta-D-manno-heptose biosynthesis in Candidatus Thiodictyon syntrophicum

Class: Nucleotide-sugar biosynthesis. Proteins placed by automatic annotation (unreviewed entries).

Sub-pathway: ADP-L-glycero-beta-D-manno-heptose from D-glycero-beta-D-manno-heptose 7-phosphate
Step 1 of 4: D-glycero-beta-D-manno-heptose-7-phosphate kinase (EC 2.7.1.167); D-glycero-beta-D-manno-heptose 1-phosphate adenylyltransferase (EC 2.7.7.70). Genes: hldE (THSYN_21950, A0A2K8UCM7)
  D-glycero-beta-D-manno-heptose 7-phosphate + ATP = D-glycero-beta-D-manno-heptose 1,7-bisphosphate + ADP + H(+) [RHEA:27473]
  D-glycero-beta-D-manno-heptose 1-phosphate + ATP + H(+) = ADP-D-glycero-beta-D-manno-heptose + diphosphate [RHEA:27465]
